LPS core biosynthesis in Neptunomonas japonica JAMM 1380

Class: Bacterial outer membrane biogenesis. Proteins placed by automatic annotation (unreviewed entries).

Member: lipid IVA 3-deoxy-D-manno-octulosonic acid transferase (EC 2.4.99.12). Genes: NEJAP_0802 (A0A7R6P7N6), NEJAP_0264 (A0A7R6PDT9)
  lipid IVA (E. coli) + CMP-3-deoxy-beta-D-manno-octulosonate = alpha-Kdo-(2->6)-lipid IVA (E. coli) + CMP + H(+) [RHEA:28066]
